Organism: Paramagnetospirillum marisnigri. Proteins placed by automatic annotation (unreviewed entries).

Member: trehalose-phosphatase (EC 3.1.3.12). Genes: A6A04_15965 (A0A178MSV3)
  alpha,alpha-trehalose 6-phosphate + H2O = alpha,alpha-trehalose + phosphate [RHEA:23420]

Pathway: trehalose biosynthesis (glycan biosynthesis) in Paramagnetospirillum marisnigri.
